DTTP biosynthesis in Deinococcus grandis

Class: Pyrimidine metabolism. Proteins placed by automatic annotation (unreviewed entries).

Member: thymidylate synthase (EC 2.1.1.45). Genes: thyA (DEIGR_100087, A0A100HIK9)
  dUMP + (6R)-5,10-methylene-5,6,7,8-tetrahydrofolate = 7,8-dihydrofolate + dTMP [RHEA:12104]
